Pyridoxal 5'-phosphate salvage in Stenomitos frigidus ULC18

Class: Cofactor metabolism. Proteins placed by automatic annotation (unreviewed entries).

Sub-pathway: pyridoxal 5'-phosphate from pyridoxine 5'-phosphate
Step 1 of 1: pyridoxal 5'-phosphate synthase (EC 1.4.3.5). Genes: pdxH (C7B82_13020, A0A2T1E7A9), pdxH (C7B82_04495, A0A2T1EKY1), pdxH (C7B82_01600, A0A2T1EQ63)
  pyridoxine 5'-phosphate + O2 = pyridoxal 5'-phosphate + H2O2 [RHEA:15149]
  pyridoxamine 5'-phosphate + O2 + H2O = pyridoxal 5'-phosphate + H2O2 + NH4(+) [RHEA:15817]
